Cell cycle > cytokinesis > preprophase microtubule organization > TON1-TRM-PP2A (TTP) preprophase band formation complex > PP2A-phosphatase catalytic component
Ostreococcus lucimarinus, MapMan bin assignment (Mercator4 X4, Ensembl Plants 39)

Identifier: 13.4.1.2.3
Parent bin: Cell cycle > cytokinesis > preprophase microtubule organization > TON1-TRM-PP2A (TTP) preprophase band formation complex

Genes assigned to this bin (1):
- OSTLU_32588 (hypothetical protein)
